Phosphotransferase system (PTS) - Modestobacter italicus
KEGG pathway mmar02060
Organism: Modestobacter italicus (Prokaryotes > Bacteria > Actinomycetota > Modestobacter)
Genes are placed on KEGG's reference pathway by orthology. The organism may not use every step.
Class: Environmental Information Processing > Membrane transport

The phosphoenolpyruvate (PEP)-dependent phosphotransferase system (PTS) is a major mechanism used by bacteria for uptake of carbohydrates, particularly hexoses, hexitols, and disaccharides, where the source of energy is from PEP. The PTS consists of two general components, enzyme I (EI) and histidine phosphocarrier protein (HPr), and of membrane-bound sugar specific permeases (enzymes II). Each enzyme II (EII) complex consists of one or two hydrophobic integral membrane domains (domains C and D) and two hydrophilic domains (domains A and B). EII complexes may exist as distinct proteins or as a single multidomain protein. The PTS catalyzes the uptake of carbohydrates and their conversion into their respective phosphoesters during transport. There are four successive phosphoryl transfers in the PTS. Initial autophosphorylation of EI, using PEP as a substrate, is followed by transfer of the phosphoryl group from EI to HPr. EIIA catalyzes the self-phosphoryl transfer from HPr after which the phosphoryl group is transferred to histidine or cysteine residues of EIIB. The sugar is transported through the membrane-bound EIIC and is phosphorylated by the appropriate sugar-specific EIIB.

Interactions and regulation (reference wiring, genes placed by orthology):
* ptsI activates ptsH by phosphorylation.
* ptsH activates MODMU_3017 [bglF] and mtlA by phosphorylation.
* MODMU_3017 [bglF] is linked to Arbutin 6-phosphate/Salicin 6-phosphate (relation type not given).
* mtlA is linked to D-Mannitol 1-phosphate (relation type not given).
* ptsH activates MODMU_5233 [fruA] by phosphorylation.
* fruK is linked to beta-D-Fructose 1,6-bisphosphate (relation type not given).
* Arbutin/Salicin is linked to MODMU_3017 [bglF] (relation type not given).
* Mannitol is linked to mtlA (relation type not given).

Genes:
* MODMU_3017: PTS system, beta-glucoside-specific IIABC component [K02757; EC 2.7.1.-]
* ptsI (MODMU_5230): Phosphoenolpyruvate-protein phosphotransferase [K08483; EC 2.7.3.9]
* fruK (MODMU_5232): 1-phosphofructokinase [K00882; EC 2.7.1.56]
* MODMU_5233: PTS system, fructose subfamily, IIC subunit [K02770; EC 2.7.1.202]
* ptsH (MODMU_5234): Phosphocarrier protein HPr [K02784]
* mtlA (MODMU_5314): PTS system mannitol-specific EIICBA component [Includes: Mannitol permease IIC component; Mannitol-specific phosphotransferase enzyme IIB component; Mannitol-specific phosphotransferase enzyme IIA component] [K02800; EC 2.7.1.197]

Compounds on the reference map, across all species:
Pyruvate; D-Glucose; Ascorbate; Phosphoenolpyruvate; Sucrose; D-Glucose 6-phosphate; D-Fructose; D-Galactose; N-Acetyl-D-glucosamine; D-Mannose; Cellobiose; Maltose; Lactose; D-Mannose 6-phosphate; D-Glucosamine; D-Glucosamine 6-phosphate; D-Fructose 1,6-bisphosphate; N-Acetyl-D-glucosamine 6-phosphate; Mannitol; D-Mannitol 1-phosphate; alpha,alpha'-Trehalose 6-phosphate; Nitrogen; D-Sorbitol; alpha,alpha-Trehalose; D-Fructose 1-phosphate; Sorbitol 6-phosphate; D-Galactose 6-phosphate; N-Acetyl-D-galactosamine; Salicin; Sorbose; Chitobiose; Galactitol; D-Glucoside; D-Galactosamine; N-Acetylmuramate; Sorbose 1-phosphate; Maltose 6'-phosphate; 2-Amino-2-deoxy-D-gluconate; 6-Phospho-beta-D-glucosyl-(1,4)-D-glucose; Lactose 6'-phosphate; Arbutin; Arbutin 6-phosphate; Salicin 6-phosphate; Galactitol 1-phosphate; N-Acetyl-D-galactosamine 6-phosphate; D-Galactosamine 6-phosphate; 2-O-(alpha-D-Mannosyl)-D-glycerate; L-Ascorbate 6-phosphate; Fructoselysine; Fructoselysine 6-phosphate; Sucrose 6-phosphate; N-Acetylmuramic acid 6-phosphate; 2-O-(6-Phospho-alpha-mannosyl)-D-glycerate; D-Glucosaminate-6-phosphate; Glucoselysine; Glucoselysine-6-phosphate; N,N'-Diacetylchitobiose 6'-phosphate

Related pathways:
* Fructose and mannose metabolism
